Pathway: Vitamin B6 metabolism - Desulfuromonas versatilis
KEGG pathway dve00750
Organism: Desulfuromonas versatilis (Prokaryotes > Bacteria > Thermodesulfobacteriota > Desulfuromonas)
The steps and any description are KEGG's general ones. This genome's genes are matched to them by orthology.
Class: Metabolism > Metabolism of cofactors and vitamins

Pyridoxal phosphate biosynthesis, erythrose-4P => pyridoxal-P (module M00124, partly present):
(1) D-Erythrose 4-phosphate <=> 4-Phospho-D-erythronate. D-Erythrose 4-phosphate + NAD+ + H2O <=> 4-Phospho-D-erythronate + NADH + H+ (R01825, EC 1.2.1.72). Catalysed by D-erythrose 4-phosphate dehydrogenase: epd (DESUT3_40820).
(2) 4-Phospho-D-erythronate <=> 2-Oxo-3-hydroxy-4-phosphobutanoate. Reaction R04210. No gene is listed for this step.
(3) 2-Oxo-3-hydroxy-4-phosphobutanoate <=> O-Phospho-4-hydroxy-L-threonine. Reaction R05085. No gene is listed for this step.
(4) O-Phospho-4-hydroxy-L-threonine => 2-Amino-3-oxo-4-phosphonooxybutyrate. O-Phospho-4-hydroxy-L-threonine + NAD+ <=> 2-Amino-3-oxo-4-phosphonooxybutyrate + NADH + H+ (R05681, EC 1.1.1.262). Catalysed by 4-hydroxythreonine-4-phosphate dehydrogenase: pdxA (DESUT3_00660).
(5) 2-Amino-3-oxo-4-phosphonooxybutyrate => 3-Amino-2-oxopropyl phosphate. 2-Amino-3-oxo-4-phosphonooxybutyrate <=> 3-Amino-2-oxopropyl phosphate + CO2 (R07406, EC 1.1.1.262). Catalysed by 4-hydroxythreonine-4-phosphate dehydrogenase: pdxA.
(6) 3-Amino-2-oxopropyl phosphate => Pyridoxine phosphate. 3-Amino-2-oxopropyl phosphate + 1-Deoxy-D-xylulose 5-phosphate <=> Pyridoxine phosphate + Orthophosphate + 2 H2O (R05838, EC 2.6.99.2). Catalysed by pyridoxine 5-phosphate synthase: pdxJ (DESUT3_11650).
(7) Pyridoxine phosphate => Pyridoxal phosphate. Reaction R00278. No gene is listed for this step.

Further reactions:
- O-Phospho-4-hydroxy-L-threonine => 4-Hydroxy-L-threonine. O-Phospho-4-hydroxy-L-threonine + H2O <=> 4-Hydroxy-L-threonine + Orthophosphate (R05086, EC 4.2.3.1). Catalysed by threonine synthase: thrC (DESUT3_18660).
